EMBL GEMs Nocardia jejuensis NBRC 103114: Glyoxylate and dicarboxylate metabolism
Organism: Nocardia jejuensis NBRC 103114
3 reactions and 6 genes.
The model file names no subsystems; reactions are grouped by the subsystem or pathway that their identifiers have in BiGG, VMH, KEGG or MetaCyc, so a group may be only a fragment of its pathway.

reaction | equation | compartment | EC | gene rule | PMID
GLYCTO1: Glycolate oxidase | Glycolate + O2 -> Glyoxylate + Hydrogen peroxide | cytosol | 1.1.3.15 | WP_067695342.1 or WP_067702225.1 | -
GLXO1: Glyoxylate oxidase | Glyoxylate + H2O + NAD+ -> 2 H+ + NADH + Oxalate | cytosol | - | WP_067690364.1 or WP_067702575.1 or WP_067702940.1 | -
GLYO1: Glycine oxidase | Glycine + H2O + O2 -> Glyoxylate + Hydrogen peroxide + Ammonium | cytosol | 1.4.3.19, 1.4.3.3 | WP_067696493.1 | -

Genes: WP_067690364.1, WP_067702575.1, WP_067702940.1, WP_067695342.1, WP_067702225.1, WP_067696493.1